Organism: Homo sapiens
Evidence: text mining, prediction, high-throughput screens or automatic expansion of pathway diagrams; not curated as such by hand

Text-mined or predicted regulation:
1. EGR1 (Early growth response protein 1) regulates transcription of [this gene product] [PAZAR, DoRothEA confidence D; PMID 20690147]
2. Transcription factors without a cited paper, each regulates transcription of [this gene product]: AHR, ARNT, MAFK, NFE2L2, NME2, PAX8, POU4F2, RELB, XBP1 [ReMap, DoRothEA confidence D]; CEBPA, CTCF, E2F1, FOXA1, GATA2, GATA3, HNF4A, SOX2, STAT1, TAL1, TFAP2C [PAZAR, DoRothEA confidence D]

Target: DNAH9
Identifier: Q9NYC9
Protein name: Dynein axonemal heavy chain 9